Organism: Corynebacterium endometrii. Proteins placed by automatic annotation (unreviewed entries).

Sub-pathway: formate from pyruvate
Step 1 of 1: formate C-acetyltransferase (EC 2.3.1.54). Genes: pflB2 (CENDO_09100, A0A4P7QHC2)
  formate + acetyl-CoA = pyruvate + CoA [RHEA:11844]

Pathway: pyruvate fermentation (fermentation) in Corynebacterium endometrii.
